Pathway: Bacterial secretion system - Corynebacterium renale
KEGG pathway crl03070
Organism: Corynebacterium renale (Prokaryotes > Bacteria > Actinomycetota > Corynebacterium)
Projected from a reference pathway through KEGG orthologs, so not all of it need apply to this organism.
Class: Environmental Information Processing > Membrane transport

## Genes
- secD (NCTC7448_02026): preprotein translocase subunit SecD [K03072]
- secF (NCTC7448_02025): preprotein translocase subunit SecF [K03074]
- secE (NCTC7448_01196): preprotein translocase subunit SecE [K03073]
- secG (NCTC7448_01966): preprotein translocase subunit SecG [K03075]
- secY (NCTC7448_01264): preprotein translocase subunit SecY [K03076]
- SecN (NCTC7448_02027): preprotein translocase subunit YajC [K03210]
- NCTC7448_00693: putative inner membrane protein translocase component YidC [K03217]
- yidC (NCTC7448_00803): inner membrane protein translocase component YidC [K03217]
- secA1 (NCTC7448_01390): preprotein translocase subunit SecA [K03070; EC 7.4.2.8]
- secA2 (NCTC7448_01879): preprotein translocase subunit SecA [K03070; EC 7.4.2.8]
- ftsY (NCTC7448_02167): signal recognition particle-docking protein FtsY [K03110]
- Srp (NCTC7448_02165): signal recognition particle GTPase [K03106; EC 3.6.5.4]
- tatA (NCTC7448_01907): sec-independent protein translocase [K03116]
- tatB (NCTC7448_01659): sec-independent translocase [K03117]
- tatC (NCTC7448_01906): Sec-independent protein translocase protein tatC [K03118]
